N-acetylneuraminate degradation in Tessaracoccus rhinocerotis

Class: Amino-sugar metabolism. Proteins placed by automatic annotation (unreviewed entries).

Sub-pathway: D-fructose 6-phosphate from N-acetylneuraminate
Step 3 of 5: N-acylglucosamine-6-phosphate 2-epimerase (EC 5.1.3.9). Genes: nanE (FOJ82_12860, A0A553JY96)
  an N-acyl-D-glucosamine 6-phosphate = an N-acyl-D-mannosamine 6-phosphate [RHEA:23932]
